Organism: Marinoscillum furvescens DSM 4134. Proteins placed by automatic annotation (unreviewed entries).

Sub-pathway: (S)-tetrahydrodipicolinate from L-aspartate
Step 1 of 4: aspartate kinase (EC 2.7.2.4). Genes: C7460_10958 (A0A3D9L4D4), C7460_101260 (A0A3D9LH64)
  L-aspartate + ATP = 4-phospho-L-aspartate + ADP [RHEA:23776]
Step 1 of 4: aspartate kinase (EC 2.7.2.4); homoserine dehydrogenase (EC 1.1.1.3). Genes: C7460_10478 (A0A3D9L569)
  L-aspartate + ATP = 4-phospho-L-aspartate + ADP [RHEA:23776]
  L-homoserine + NADP(+) = L-aspartate 4-semialdehyde + NADPH + H(+) [RHEA:15761]
  L-homoserine + NAD(+) = L-aspartate 4-semialdehyde + NADH + H(+) [RHEA:15757]
Step 2 of 4: aspartate-semialdehyde dehydrogenase (EC 1.2.1.11). Genes: asd (C7460_105137, A0A3D9L601)
  L-aspartate 4-semialdehyde + phosphate + NADP(+) = 4-phospho-L-aspartate + NADPH + H(+) [RHEA:24284]
Step 3 of 4: 4-hydroxy-tetrahydrodipicolinate synthase (EC 4.3.3.7). Genes: dapA (C7460_12189, A0A3D9KZF1)
  L-aspartate 4-semialdehyde + pyruvate = (2S,4S)-4-hydroxy-2,3,4,5-tetrahydrodipicolinate + H2O + H(+) [RHEA:34171]

Sub-pathway: DL-2,6-diaminopimelate from LL-2,6-diaminopimelate
Step 1 of 1: diaminopimelate epimerase (EC 5.1.1.7). Genes: dapF (C7460_101379, A0A3D9LGN7)
  (2S,6S)-2,6-diaminopimelate = meso-2,6-diaminopimelate [RHEA:15393]

Sub-pathway: L-lysine from DL-2,6-diaminopimelate
Step 1 of 1: diaminopimelate decarboxylase (EC 4.1.1.20). Genes: lysA (C7460_12143, A0A3D9L0G7)
  meso-2,6-diaminopimelate + H(+) = L-lysine + CO2 [RHEA:15101]

Pathway: L-lysine biosynthesis via DAP pathway (amino-acid biosynthesis) in Marinoscillum furvescens DSM 4134.
